Organism: Acinetobacter defluvii. Proteins placed by automatic annotation (unreviewed entries).

Member: 6-carboxytetrahydropterin synthase (EC 4.1.2.50). Genes: DJ533_11485 (A0A2S2FFP5)
  7,8-dihydroneopterin 3'-triphosphate + H2O = 6-carboxy-5,6,7,8-tetrahydropterin + triphosphate + acetaldehyde + 2 H(+) [RHEA:27966]
Member: 7-carboxy-7-deazaguanine synthase (EC 4.3.99.3). Genes: queE (DJ533_13735, A0A2S2FF82)
  6-carboxy-5,6,7,8-tetrahydropterin + H(+) = 7-carboxy-7-carbaguanine + NH4(+) [RHEA:27974]
Member: 7-cyano-7-deazaguanine synthase (EC 6.3.4.20). Genes: queC (DJ533_13745, A0A2S2FGV3)
  7-carboxy-7-carbaguanine + NH4(+) + 2 ATP = 7-cyano-7-carbaguanine + 2 AMP + 2 diphosphate + 2 H(+) [RHEA:27982]

Pathway: 7-cyano-7-deazaguanine biosynthesis (purine metabolism) in Acinetobacter defluvii.
